# KEGG_ATP_SYNTHASE_MITOCHONDRIAL_F1_COMPLEX_ASSEMBLY_FACTOR_1

Organism: Populus trichocarpa
Source: PlantGSEA

ATP synthase mitochondrial F1 complex assembly factor 1

Genes (1):
Potri.004G052200
